A KEGG organism pathway
Organism: Klebsiella grimontii (Prokaryotes > Bacteria > Enterobacteria > Klebsiella)
The steps and any description are KEGG's general ones. This genome's genes are matched to them by orthology.

## Reaction sequence 1
Step 1: Malonyl-[acyl-carrier protein] => Malonyl-[acp] methyl ester. S-Adenosyl-L-methionine + Malonyl-[acyl-carrier protein] <=> S-Adenosyl-L-homocysteine + Malonyl-[acp] methyl ester (R09543, EC 2.1.1.197). Catalysed by malonyl-CoA O-methyltransferase: bioC (JJJ10_19200).
Step 2: Malonyl-[acp] methyl ester => 3-Ketoglutaryl-[acp] methyl ester. Malonyl-[acp] methyl ester + Malonyl-[acyl-carrier protein] <=> 3-Ketoglutaryl-[acp] methyl ester + CO2 + Acyl-carrier protein (R10115, EC 2.3.1.179, 2.3.1.41). Catalysed by 3-oxoacyl-[acyl-carrier-protein] synthase I: fabB (JJJ10_07940); 3-oxoacyl-[acyl-carrier-protein] synthase II: JJJ10_06070, fabF (JJJ10_17210), fabF (JJJ10_22355), fabF (JJJ10_22375).
Step 3: 3-Ketoglutaryl-[acp] methyl ester => 3-Hydroxyglutaryl-[acp] methyl ester. 3-Ketoglutaryl-[acp] methyl ester + NADPH + H+ <=> 3-Hydroxyglutaryl-[acp] methyl ester + NADP+ (R10116, EC 1.1.1.100). Catalysed by 3-oxoacyl-[acyl-carrier protein] reductase: fabG (JJJ10_04905), JJJ10_06085, JJJ10_10500, JJJ10_13760, fabG (JJJ10_17220), JJJ10_18035.
Step 4: 3-Hydroxyglutaryl-[acp] methyl ester => Enoylglutaryl-[acp] methyl ester. 3-Hydroxyglutaryl-[acp] methyl ester <=> Enoylglutaryl-[acp] methyl ester + H2O (R10117, EC 4.2.1.59). Catalysed by 3-hydroxyacyl-[acyl-carrier-protein] dehydratase: fabZ (JJJ10_22825).
Step 5: Enoylglutaryl-[acp] methyl ester => Glutaryl-[acp] methyl ester. Enoylglutaryl-[acp] methyl ester + NADPH + H+ <=> Glutaryl-[acp] methyl ester + NADP+ (R10118, EC 1.3.1.10). Catalysed by enoyl-[acyl-carrier protein] reductase I: fabI (JJJ10_16050).
Step 6: Glutaryl-[acp] methyl ester => 3-Ketopimeloyl-[acp] methyl ester. Glutaryl-[acp] methyl ester + Malonyl-[acyl-carrier protein] <=> 3-Ketopimeloyl-[acp] methyl ester + CO2 + Acyl-carrier protein (R10119, EC 2.3.1.179, 2.3.1.41). Catalysed by 3-oxoacyl-[acyl-carrier-protein] synthase I: fabB; 3-oxoacyl-[acyl-carrier-protein] synthase II: JJJ10_06070, fabF.
Step 7: 3-Ketopimeloyl-[acp] methyl ester => 3-Hydroxypimeloyl-[acp] methyl ester. 3-Ketopimeloyl-[acp] methyl ester + NADPH + H+ <=> 3-Hydroxypimeloyl-[acp] methyl ester + NADP+ (R10120, EC 1.1.1.100). Catalysed by 3-oxoacyl-[acyl-carrier protein] reductase: fabG, JJJ10_06085, JJJ10_10500, JJJ10_13760, JJJ10_18035.
Step 8: 3-Hydroxypimeloyl-[acp] methyl ester => Enoylpimeloyl-[acp] methyl ester. 3-Hydroxypimeloyl-[acp] methyl ester <=> Enoylpimeloyl-[acp] methyl ester + H2O (R10121, EC 4.2.1.59). Catalysed by 3-hydroxyacyl-[acyl-carrier-protein] dehydratase: fabZ.
Step 9: Enoylpimeloyl-[acp] methyl ester => Pimeloyl-[acyl-carrier protein] methyl ester. Enoylpimeloyl-[acp] methyl ester + NADPH + H+ <=> Pimeloyl-[acyl-carrier protein] methyl ester + NADP+ (R10122, EC 1.3.1.10). Catalysed by enoyl-[acyl-carrier protein] reductase I: fabI.
Step 10: Pimeloyl-[acyl-carrier protein] methyl ester => Pimeloyl-[acyl-carrier protein]. Pimeloyl-[acyl-carrier protein] methyl ester + H2O <=> Pimeloyl-[acyl-carrier protein] + Methanol (R09725, EC 3.1.1.85). Catalysed by pimeloyl-[acyl-carrier protein] methyl ester esterase: bioH (JJJ10_01400).

## Reaction sequence 2
Step 1: Pimeloyl-[acyl-carrier protein] => 8-Amino-7-oxononanoate. Pimeloyl-[acyl-carrier protein] + L-Alanine <=> 8-Amino-7-oxononanoate + Acyl-carrier protein + CO2 (R10124, EC 2.3.1.47). Catalysed by 8-amino-7-oxononanoate synthase: bioF (JJJ10_19205).
Step 2: New starting compound: Pimeloyl-CoA => 8-Amino-7-oxononanoate. Pimeloyl-CoA + L-Alanine <=> 8-Amino-7-oxononanoate + CoA + CO2 (R03210, EC 2.3.1.47). Catalysed by 8-amino-7-oxononanoate synthase: bioF.
Step 3: 8-Amino-7-oxononanoate => 7,8-Diaminononanoate. S-Adenosyl-L-methionine + 8-Amino-7-oxononanoate <=> S-Adenosyl-4-methylthio-2-oxobutanoate + 7,8-Diaminononanoate (R03231, EC 2.6.1.62). Catalysed by adenosylmethionine---8-amino-7-oxononanoate aminotransferase: bioA (JJJ10_19215).
Step 4: 7,8-Diaminononanoate => Dethiobiotin. ATP + 7,8-Diaminononanoate + CO2 <=> ADP + Orthophosphate + Dethiobiotin (R03182, EC 6.3.3.3). Catalysed by dethiobiotin synthetase: bioD (JJJ10_13080), bioD (JJJ10_19195).
Step 5: Dethiobiotin => Biotin. Dethiobiotin + Sulfur donor + 2 S-Adenosyl-L-methionine + 2 e- + 2 H+ <=> Biotin + 2 L-Methionine + 2 5'-Deoxyadenosine (R01078, EC 2.8.1.6). Catalysed by biotin synthase: bioB (JJJ10_19210).

## Further reactions
- 8-Amino-7-(carboxyamino)nonanoate => Dethiobiotin. 8-Amino-7-(carboxyamino)nonanoate + ATP <=> Dethiobiotin + ADP + Orthophosphate (R12934, EC 6.3.3.3). Catalysed by dethiobiotin synthetase: bioD.
- Biotin => Biotinyl-5'-AMP. ATP + Biotin <=> Diphosphate + Biotinyl-5'-AMP (R01074, EC 6.3.4.15). Catalysed by BirA family transcriptional regulator, biotin operon repressor / biotin---[acetyl-CoA-carboxylase] ligase: birA (JJJ10_26405).
- Biotinyl-5'-AMP => Holo-[carboxylase]. Biotinyl-5'-AMP + Apo-[carboxylase] <=> AMP + Holo-[carboxylase] (R05145, EC 6.3.4.15). Catalysed by BirA family transcriptional regulator, biotin operon repressor / biotin---[acetyl-CoA-carboxylase] ligase: birA.
- Biotin sulfoxide => Biotin. Biotin sulfoxide + NADPH + H+ <=> Biotin + NADP+ + H2O (R10127, EC 1.-.-.-). Catalysed by biotin/methionine sulfoxide reductase: JJJ10_01120, JJJ10_20125.

The pathway described above: Biotin metabolism - Klebsiella grimontii
KEGG pathway kgr00780
Class: Metabolism > Metabolism of cofactors and vitamins

Biotin (vitamin H or vitamin B7) is the essential cofactor of biotin-dependent carboxylases, such as pyruvate carboxylase and acetyl-CoA carboxylase. Mammals cannot synthesize biotin, while in bacteria, fungi, and plants it is synthesized from pimelate thioester through different pathways. In E. coli and many organisms, pimelate thioester is derived from malonyl-ACP. The pathway starts with the methylation to malonyl-ACP methyl ester, followed by the fatty acid chain elongation cycle to form pimeloyl-ACP methyl ester, which is then demethylated to form pimeloyl-ACP. Pimeloyl-ACP is converted to biotin through the final four steps in the biotin bicyclic ring assembly, which are conserved among biotin-producing organisms. In B. subtilis, biotin is derived from pimeloyl-ACP formed by oxidative cleavage of long-chain acyl-ACPs. Some bacteria synthesize biotin from pimeloyl-CoA derived from pimelate. Biotin is covalently attached to biotin-dependent carboxylase by biotin protein ligase, also known as holocarboxylase synthase in mammals, to form an active holocarboxylase. After degradation of the biotinylated carboxylase into biocytin, it is further degraded by biotinidase to release free biotin, which is recycled in holocarboxylase synthesis. Biotin is catabolized by beta-oxidation of the valeric acid side chain or oxidation of sulfur in the heterocyclic ring.

## Modules complete in this genome
- Biotin biosynthesis, pimeloyl-ACP/CoA => biotin (M00123)
- Pimeloyl-ACP biosynthesis, BioC-BioH pathway, malonyl-ACP => pimeloyl-ACP (M00572)
